Organism: Oropetium thomaeum
Source: MapMan bin assignment (PLAZA 5.0)

Genes assigned to this bin (1):
- Ot_Chr2_g10820

MapMan bin: Protein modification > phosphorylation > protein tyrosine phosphatase (PTP) superfamily > classical PTP phosphatase
Identifier: 18.4.24.1
Parent bin: Protein modification > phosphorylation > protein tyrosine phosphatase (PTP) superfamily
